# Degradation of flavonoids - Paenibacillus lutimineralis
KEGG pathway plut00946
Organism: Paenibacillus lutimineralis (Prokaryotes > Bacteria > Bacilli > Paenibacillus)
Derived from the reference map by orthology, which does not show that the pathway is active here.
Class: Metabolism > Biosynthesis of other secondary metabolites

Flavonoids are polyphenolic compounds with the C6-C3-C6 skeleton structure. Natural flavonoids, including their O-glycoside and C-glycoside forms, are synthesized as plant secondary metabolites and thus ubiquitously found in foods of plant origin. Because of the potential health benefits of dietary flavonoids, there has been much interest in characterizing the involvement of gut microbiome and identifying key metabolites and their interactions. For example, equol metabolized from soy products is known to have estrogenic activity.

## Reactions
  Daidzin => Daidzein. Daidzin + H2O <=> Daidzein + beta-D-Glucose (R13051, EC 3.2.1.21). Catalysed by beta-glucosidase: EI981_00885, EI981_00890, EI981_01760, bglX (EI981_05020), EI981_06415, EI981_07265, EI981_07515, EI981_07750, EI981_16815, EI981_18850.
  Genistin => Genistein. Genistin + H2O <=> Genistein + beta-D-Glucose (R13052, EC 3.2.1.21). Catalysed by beta-glucosidase: EI981_00885, EI981_00890, EI981_01760, bglX, EI981_06415, EI981_07265, EI981_07515, EI981_07750, EI981_16815, EI981_18850.
  Isoquercitrin => Quercetin. Isoquercitrin + H2O <=> Quercetin + beta-D-Glucose (R13065, EC 3.2.1.21). Catalysed by beta-glucosidase: EI981_00885, EI981_00890, EI981_01760, bglX, EI981_06415, EI981_07265, EI981_07515, EI981_07750, EI981_16815, EI981_18850.
  Naringenin 7-O-beta-D-glucoside => Naringenin. Naringenin 7-O-beta-D-glucoside + H2O <=> Naringenin + beta-D-Glucose (R13081, EC 3.2.1.21). Catalysed by beta-glucosidase: EI981_00885, EI981_00890, EI981_01760, bglX, EI981_06415, EI981_07265, EI981_07515, EI981_07750, EI981_16815, EI981_18850.
